Pathway: Arginine and proline metabolism - Colletotrichum lupini
KEGG pathway clup00330
Organism: Colletotrichum lupini (Eukaryotes > Fungi > Ascomycetes > Sordariomycetes)
Projected from a reference pathway through KEGG orthologs, so not all of it need apply to this organism.
Only part of this genome's gene assignments is listed here.
Class: Metabolism > Amino acid metabolism

[Proline biosynthesis, glutamate => proline (module M00015, complete in this genome)]
(1) L-Glutamate => L-Glutamyl 5-phosphate. ATP + L-Glutamate <=> ADP + L-Glutamyl 5-phosphate (R00239, EC 2.7.2.11). Catalysed by glutamate 5-kinase: CLUP02_03822.
(2) L-Glutamyl 5-phosphate => L-Glutamate 5-semialdehyde. L-Glutamate 5-semialdehyde + Orthophosphate + NADP+ <=> L-Glutamyl 5-phosphate + NADPH + H+ (R03313, EC 1.2.1.41). Catalysed by glutamate-5-semialdehyde dehydrogenase: CLUP02_10628.
(3) L-Glutamate 5-semialdehyde <=> (S)-1-Pyrroline-5-carboxylate. L-Glutamate 5-semialdehyde <=> (S)-1-Pyrroline-5-carboxylate + H2O (R03314). Non-enzymatic.
(4) (S)-1-Pyrroline-5-carboxylate <=> L-Proline. L-Proline + NADP+ <=> (S)-1-Pyrroline-5-carboxylate + NADPH + H+ (R01251, EC 1.5.1.2). Catalysed by pyrroline-5-carboxylate reductase: CLUP02_03615, CLUP02_07445.

[Polyamine biosynthesis, arginine => ornithine => putrescine (module M00134, complete in this genome)]
(1) L-Arginine => L-Ornithine. L-Arginine + H2O <=> L-Ornithine + Urea (R00551, EC 3.5.3.1). Catalysed by arginase: CLUP02_13027, CLUP02_15986.
(2) L-Ornithine => Putrescine. L-Ornithine <=> Putrescine + CO2 (R00670, EC 4.1.1.17). Catalysed by ornithine decarboxylase: CLUP02_07735.

[Proline metabolism (module M00972, partly present)]
(1) L-Ornithine <=> L-Glutamate 5-semialdehyde. L-Ornithine + 2-Oxoglutarate <=> L-Glutamate 5-semialdehyde + L-Glutamate (R00667, EC 2.6.1.13). Catalysed by ornithine--oxo-acid transaminase: CLUP02_03011.
(2) L-Glutamate 5-semialdehyde <=> (S)-1-Pyrroline-5-carboxylate. L-Glutamate 5-semialdehyde <=> (S)-1-Pyrroline-5-carboxylate + H2O (R03314). Non-enzymatic.
(3) (S)-1-Pyrroline-5-carboxylate <=> L-Proline. L-Proline + NAD+ <=> (S)-1-Pyrroline-5-carboxylate + NADH + H+ (R01248, EC 1.5.1.2). Catalysed by pyrroline-5-carboxylate reductase: CLUP02_03615, CLUP02_07445. Alternatively: Reaction R01251 (CLUP02_03615, CLUP02_07445), as in step 4 of module M00015.
(4) L-Proline => (S)-1-Pyrroline-5-carboxylate. Reaction R01253.

[GABA biosynthesis, eukaryotes, putrescine => GABA (module M00135, partly present)]
(1) Putrescine => N-Acetylputrescine. Reaction R01156.
(2) N-Acetylputrescine => N4-Acetylaminobutanal. N-Acetylputrescine + H2O + Oxygen <=> N4-Acetylaminobutanal + Ammonia + Hydrogen peroxide (R04025, EC 1.4.3.4). Catalysed by monoamine oxidase: CLUP02_02061, CLUP02_16171.
(3) N4-Acetylaminobutanal => 4-Acetamidobutanoate. N4-Acetylaminobutanal + NAD+ + H2O <=> 4-Acetamidobutanoate + NADH + H+ (R05050, EC 1.2.1.3). Catalysed by aldehyde dehydrogenase (NAD+): CLUP02_01435, CLUP02_02053, CLUP02_14397, CLUP02_17224.
(4) 4-Acetamidobutanoate => 4-Aminobutanoate. Reaction R01987.

[Further reactions]
- S-Adenosylmethioninamine + Putrescine => Spermidine. S-Adenosylmethioninamine + Putrescine <=> 5'-Methylthioadenosine + Spermidine (R01920, EC 2.5.1.16). Catalysed by spermidine synthase: CLUP02_10867.
- L-Glutamate 5-semialdehyde => L-Glutamate. L-Glutamate 5-semialdehyde + NADP+ + H2O <=> L-Glutamate + NADPH + H+ (R13148, EC 1.2.1.88). Catalysed by 1-pyrroline-5-carboxylate dehydrogenase: CLUP02_01712, CLUP02_07972, CLUP02_12344.
- 4-Guanidinobutanamide => 4-Guanidinobutanoate. 4-Guanidinobutanamide + H2O <=> 4-Guanidinobutanoate + Ammonia (R03180, EC 3.5.1.4). Catalysed by amidase: CLUP02_02062, CLUP02_04543, CLUP02_06935, CLUP02_07433, CLUP02_14100, CLUP02_14297, CLUP02_15683, CLUP02_15933.
- 4-Aminobutyraldehyde => 4-Aminobutanoate. 4-Aminobutyraldehyde + NADP+ + H2O <=> 4-Aminobutanoate + NADPH + H+ (R01986, EC 1.2.1.3). Catalysed by aldehyde dehydrogenase (NAD+): CLUP02_01435, CLUP02_02053, CLUP02_14397, CLUP02_17224.
- 4-Aminobutyraldehyde => 4-Aminobutanoate. 4-Aminobutyraldehyde + NAD+ + H2O <=> 4-Aminobutanoate + NADH + H+ (R02549, EC 1.2.1.3). Catalysed by aldehyde dehydrogenase (NAD+): CLUP02_01435, CLUP02_02053, CLUP02_14397, CLUP02_17224.
- Spermidine => 4-Aminobutyraldehyde. Spermidine + Oxygen + H2O <=> 1,3-Diaminopropane + 4-Aminobutyraldehyde + Hydrogen peroxide (R01914, EC 1.5.3.14). Catalysed by polyamine oxidase: CLUP02_17802.
- Spermine => Spermidine. Spermine + Oxygen + H2O <=> Spermidine + 3-Aminopropanal + Hydrogen peroxide (R09076, EC 1.5.3.16). Catalysed by polyamine oxidase: CLUP02_17802.
- Creatinine => N-Methylhydantoin. Creatinine + H2O <=> N-Methylhydantoin + Ammonia (R02922, EC 3.5.4.21). Catalysed by cytosine/creatinine deaminase: CLUP02_05525.
- L-Glutamate 5-semialdehyde => L-Glutamate. L-Glutamate 5-semialdehyde + NAD+ + H2O <=> L-Glutamate + NADH + H+ (R00245, EC 1.2.1.88). Catalysed by 1-pyrroline-5-carboxylate dehydrogenase: CLUP02_01712, CLUP02_07972, CLUP02_12344.
- (S)-1-Pyrroline-5-carboxylate => L-Glutamate. (S)-1-Pyrroline-5-carboxylate + NAD+ + 2 H2O <=> L-Glutamate + NADH + H+ (R00707, EC 1.2.1.88). Catalysed by 1-pyrroline-5-carboxylate dehydrogenase: CLUP02_01712, CLUP02_07972, CLUP02_12344.
- L-Proline => Hydroxyproline. L-Proline + 2-Oxoglutarate + Oxygen <=> Hydroxyproline + Succinate + CO2 (R01252, EC 1.14.11.2). Catalysed by prolyl 4-hydroxylase: CLUP02_02359, CLUP02_03067, CLUP02_04076, CLUP02_04596.
- L-1-Pyrroline-3-hydroxy-5-carboxylate => Hydroxyproline. Hydroxyproline + NAD+ <=> L-1-Pyrroline-3-hydroxy-5-carboxylate + NADH + H+ (R03291, EC 1.5.1.2). Catalysed by pyrroline-5-carboxylate reductase: CLUP02_03615, CLUP02_07445.
- L-1-Pyrroline-3-hydroxy-5-carboxylate => Hydroxyproline. Hydroxyproline + NADP+ <=> L-1-Pyrroline-3-hydroxy-5-carboxylate + NADPH + H+ (R03293, EC 1.5.1.2). Catalysed by pyrroline-5-carboxylate reductase: CLUP02_03615, CLUP02_07445.
- L-4-Hydroxyglutamate semialdehyde => L-erythro-4-Hydroxyglutamate. L-erythro-4-Hydroxyglutamate + NADH + H+ <=> L-4-Hydroxyglutamate semialdehyde + NAD+ + H2O (R05051, EC 1.2.1.88). Catalysed by 1-pyrroline-5-carboxylate dehydrogenase: CLUP02_01712, CLUP02_07972, CLUP02_12344.
- L-erythro-4-Hydroxyglutamate => (4R)-4-Hydroxy-2-oxoglutarate. L-erythro-4-Hydroxyglutamate + 2-Oxoglutarate <=> (4R)-4-Hydroxy-2-oxoglutarate + L-Glutamate (R05052, EC 2.6.1.1). Catalysed by aspartate aminotransferase, cytoplasmic: CLUP02_02929, CLUP02_06484, CLUP02_15372; aspartate aminotransferase, mitochondrial: CLUP02_00629.
- (4R)-4-Hydroxy-2-oxoglutarate => Glyoxylate + Pyruvate. (4R)-4-Hydroxy-2-oxoglutarate <=> Pyruvate + Glyoxylate (R00471, EC 4.1.3.16). Catalysed by 4-hydroxy-2-oxoglutarate aldolase: CLUP02_01428, CLUP02_01662, CLUP02_02715, CLUP02_15676, CLUP02_16425, CLUP02_16731.
- L-1-Pyrroline-3-hydroxy-5-carboxylate => L-erythro-4-Hydroxyglutamate. L-1-Pyrroline-3-hydroxy-5-carboxylate + NAD+ + 2 H2O <=> L-erythro-4-Hydroxyglutamate + NADH + H+ (R04444, EC 1.2.1.88). Catalysed by 1-pyrroline-5-carboxylate dehydrogenase: CLUP02_01712, CLUP02_07972, CLUP02_12344.
- L-1-Pyrroline-3-hydroxy-5-carboxylate => L-erythro-4-Hydroxyglutamate. L-1-Pyrroline-3-hydroxy-5-carboxylate + NADP+ + 2 H2O <=> L-erythro-4-Hydroxyglutamate + NADPH + H+ (R04445, EC 1.2.1.88). Catalysed by 1-pyrroline-5-carboxylate dehydrogenase: CLUP02_01712, CLUP02_07972, CLUP02_12344.
- trans-3-Hydroxy-L-proline => 1-Pyrroline-2-carboxylate. trans-3-Hydroxy-L-proline <=> 1-Pyrroline-2-carboxylate + H2O (R04374, EC 4.2.1.77). Catalysed by trans-L-3-hydroxyproline dehydratase: CLUP02_02444.

[Other genes on the map]
- CLUP02_10663: agmatinase 1 [K25365; EC 3.5.3.7, 3.5.3.10]
- CLUP02_14345: proclavaminate amidinohydrolase [K25365; EC 3.5.3.7, 3.5.3.10]
- CLUP02_16010: agmatinase [K25365; EC 3.5.3.7, 3.5.3.10]
- CLUP02_18230: agmatinase [K25365; EC 3.5.3.7, 3.5.3.10]

[Modules complete in this genome]
- Polyamine biosynthesis, arginine => ornithine => putrescine (M00134)
- Proline biosynthesis, glutamate => proline (M00015)
